Organism: Falsochrobactrum ovis. Proteins placed by automatic annotation (unreviewed entries).

Sub-pathway: 5-aminolevulinate from glycine
Step 1 of 1: 5-aminolevulinate synthase (EC 2.3.1.37). Genes: C7374_101502 (A0A364JZM8)
  succinyl-CoA + glycine + H(+) = 5-aminolevulinate + CO2 + CoA [RHEA:12921]

Sub-pathway: coproporphyrinogen-III from 5-aminolevulinate
Step 1 of 4: porphobilinogen synthase (EC 4.2.1.24). Genes: C7374_105118 (A0A364JVI3)
  2 5-aminolevulinate = porphobilinogen + 2 H2O + H(+) [RHEA:24064]
Step 2 of 4: hydroxymethylbilane synthase (EC 2.5.1.61). Genes: hemC (C7374_10156, A0A364JYF7)
  4 porphobilinogen + H2O = hydroxymethylbilane + 4 NH4(+) [RHEA:13185]
Step 3 of 4: uroporphyrinogen-III synthase (EC 4.2.1.75). Genes: C7374_10155 (A0A364JYD0)
  hydroxymethylbilane = uroporphyrinogen III + H2O [RHEA:18965]
Step 4 of 4: uroporphyrinogen decarboxylase (EC 4.1.1.37). Genes: hemE (C7374_101149, A0A364JYL6)
  uroporphyrinogen III + 4 H(+) = coproporphyrinogen III + 4 CO2 [RHEA:19865]

Sub-pathway: protoporphyrinogen-IX from coproporphyrinogen-III (AdoMet route)
Step 1 of 1: coproporphyrinogen dehydrogenase (EC 1.3.98.3). Genes: C7374_10514 (A0A364JV25)
  coproporphyrinogen III + 2 S-adenosyl-L-methionine = protoporphyrinogen IX + 2 5'-deoxyadenosine + 2 L-methionine + 2 CO2 [RHEA:15425]

Sub-pathway: protoporphyrinogen-IX from coproporphyrinogen-III (O2 route)
Step 1 of 1: coproporphyrinogen oxidase (EC 1.3.3.3). Genes: hemF (C7374_10244, A0A364JXN5)
  coproporphyrinogen III + O2 + 2 H(+) = protoporphyrinogen IX + 2 CO2 + 2 H2O [RHEA:18257]

Sub-pathway: protoporphyrin-IX from protoporphyrinogen-IX
Step 1 of 1. Genes: C7374_101148 (A0A364JYK7)
  protoporphyrinogen IX + 3 A = protoporphyrin IX + 3 AH2 [RHEA:62000]

Pathway: protoporphyrin-IX biosynthesis (porphyrin-containing compound metabolism) in Falsochrobactrum ovis.
